Haecon_GEMv0.1 (haecon-GEM): Fatty acid oxidation (part 1 of 2)
Organism: Haemonchus contortus
338 reactions and 32 genes.

1. Transport into the Mitochondria (Carnitine)
   ocosatetraenoylcarnitine [cytosol] ⇌ ocosatetraenoylcarnitine [mitochondria]
   Genes: V3C99_009636

2. Aldehyde Dehydrogenase (Pristanal, NAD)
   H2O + NAD+ + 2(S)-pristanal → 2 H+ + NADH + (2S)-pristanic acid  (cytosol)
   Genes: V3C99_016653
   Evidence: PMID 11591435, 8528251

3. Transport into the Mitochondria (Carnitine)
   eicosanoylcarnitine [cytosol] ⇌ eicosanoylcarnitine [mitochondria]
   Genes: V3C99_009636

4. C160 Transport into the Mitochondria
   L-palmitoylcarnitine [cytosol] ⇌ L-palmitoylcarnitine [mitochondria]
   Genes: V3C99_009636
   Evidence: PMID 14598172

5. C161 Transport into the Mitochondria, EC 2.3.1.21
   palmitoleoyl-carnitine [cytosol] ⇌ palmitoleoyl-carnitine [mitochondria]
   Genes: V3C99_009636

6. C180 Transport into the Mitochondria
   stearoylcarnitine [cytosol] ⇌ stearoylcarnitine [mitochondria]
   Genes: V3C99_009636
   Evidence: PMID 14598172

7. Arachidonic Acid Transport into the Mitochondria
   arachidonyl-carnitine [cytosol] ⇌ arachidonyl-carnitine [mitochondria]
   Genes: V3C99_009636
   Evidence: PMID 14598172

8. C226 Transport into the Mitochondria
   docosahexaenoylcarnitine [cytosol] ⇌ docosahexaenoylcarnitine [mitochondria]
   Evidence: PMID 14598172

9. Transport into the Mitochondria (Carnitine)
   (7Z,10Z,13Z,16Z,19Z)-docosapentaenoylcarnitine [cytosol] ⇌ (7Z,10Z,13Z,16Z,19Z)-docosapentaenoylcarnitine [mitochondria]
   Genes: V3C99_009636

10. Transport into the Mitochondria (Carnitine), EC 3.5.4.12
   (4Z,7Z,10Z,13Z,16Z)-docosapentaenoylcarnitine [cytosol] ⇌ (4Z,7Z,10Z,13Z,16Z)-docosapentaenoylcarnitine [mitochondria]
   Genes: V3C99_009636

11. Transport into the Mitochondria (Carnitine)
   eicosatrienoylcarnitine [cytosol] ⇌ eicosatrienoylcarnitine [mitochondria]
   Genes: V3C99_009636

12. Transport of 2, 6 Dimethylheptanoyl Carnitine, Mitochondrial, EC 2.5.1.1
   2,6-dimethylheptanoyl-carnitine [cytosol] ⇌ 2,6-dimethylheptanoyl-carnitine [mitochondria]

13. 4, 8 Dimethylnonanoyl Carnitine Transport, Mitochondrial, EC 2.3.1.21
   4,8-dimethylnonanoylcarnitine [cytosol] ⇌ 4,8-dimethylnonanoylcarnitine [mitochondria]
   Evidence: PMID 9299016, 9819701

14. Transport of 8Z,11Z,14Z,17Z-Eicosatetraenoylcarnitine, Mitochondrial
   (8Z,11Z,14Z,17Z)-eicosatetraenoylcarnitine [cytosol] ⇌ (8Z,11Z,14Z,17Z)-eicosatetraenoylcarnitine [mitochondria]
   Genes: V3C99_009636

15. Fatty-Acyl-Acp Hydrolase, EC 3.1.2.14
   H2O + Linoleic Acid ACP (All Cis) ⇌ [ACP] + H+ + linoleate  (cytosol)
   Evidence: PMID 9159116

16. Fatty-Acyl-Acp Hydrolase, EC 3.1.2.14
   H2O + Linoelaidic Acid ACP (All Trans) ⇌ (6Z,9Z)-octadecadienoic acid + [ACP] + H+  (cytosol)
   Evidence: PMID 9159116

17. Fatty-Acid- Coenzyme A Ligase, EC 6.2.1.3
   ATP + CoA + elaidate → (2E)-octadecenoyl-CoA + AMP + PPi  (cytosol)
   Genes: V3C99_002871
   Evidence: PMID 15292367

18. Carnitine O-Palmitoyltransferase, EC 2.3.1.21
   (2E)-octadecenoyl-CoA + L-carnitine ⇌ (9E)-octadecenoylcarnitine + CoA  (cytosol)
   Genes: V3C99_010763

19. Transport of (9E)-Octadecenoylcarnitine, Mitochondrial, EC 2.3.1.21
   (9E)-octadecenoylcarnitine [cytosol] ⇌ (9E)-octadecenoylcarnitine [mitochondria]
   Genes: V3C99_009636

20. Beta Oxidation of Long Chain Fatty Acid, EC 4.2.1.74
   5 CoA + 2 FAD + gamma-linolenoyl-CoA + 5 H2O + 5 NAD+ → 5 acetyl-CoA + 2 FADH2 + 5 H+ + 5 NADH + octanoyl-CoA  (peroxisome)
   Genes: (V3C99_000507 and V3C99_009513 and V3C99_011642) or (V3C99_000507 and V3C99_009513)

21. Acetyl Coenzyme A C-Acyltransferase, EC 2.3.1.16
   3-oxo-all-cis-6,9,12,15,18-tetracosapentaenoyl-CoA + CoA + 2 H+ ⇌ acetyl-CoA + (7Z,10Z,13Z,16Z)-docosatetraenoyl-CoA  (peroxisome)
   Genes: V3C99_000507
   Evidence: PMID 11734209

22. Beta Oxidation of Long Chain Fatty Acid, EC 4.2.1.74
   CoA + FAD + H2O + NAD+ + (7Z,10Z,13Z,16Z)-docosatetraenoyl-CoA → acetyl-CoA + arachidonyl-CoA + FADH2 + H+ + NADH  (peroxisome)
   Genes: (V3C99_000507 and V3C99_009513 and V3C99_011642) or (V3C99_000507 and V3C99_009513)

23. Palmitoyl Coenzyme A:L-Carnitine O-Palmitoyltransferase, EC 2.3.1.21
   arachidonyl-CoA + L-carnitine → CoA + arachidonyl-carnitine  (peroxisome)
   Genes: V3C99_010763
   Evidence: PMID 1735445, 1988962, 2355017, 6361812, 7892212

24. Peroxisomal Acyl Coenzyme A Thioesterase, EC 4.1.1.65
   H2O + (7Z,10Z,13Z,16Z)-docosatetraenoyl-CoA → CoA + H+ + adrenic acid  (peroxisome)
   Genes: V3C99_017659
   Evidence: PMID 10944470

25. Fatty Acid Beta Oxidation (C8->C6), Peroxisomal
   CoA + FAD + H2O + NAD+ + octanoyl-CoA → acetyl-CoA + FADH2 + H+ + hexanoyl-CoA + NADH  (peroxisome)
   Genes: V3C99_000507 and V3C99_009513 and V3C99_011642
   Evidence: PMID 11411544

26. Fatty Acid Beta Oxidation (C6->C4), Peroxisomal
   CoA + FAD + H2O + hexanoyl-CoA + NAD+ → acetyl-CoA + butyryl-CoA + FADH2 + H+ + NADH  (peroxisome)
   Genes: V3C99_000507 and V3C99_009513 and V3C99_011642
   Evidence: PMID 11356164

27. Beta Oxidation of Long Chain Fatty Acid, EC 4.2.1.74
   (4Z,7Z,10Z,13Z,16Z,19Z)-docosahexaenoyl-CoA + CoA + H2O + NAD+ → (5Z,8Z,11Z,14Z,17Z)-eicosapentaenoyl-CoA + acetyl-CoA + H+ + NADH  (mitochondria)
   Genes: (V3C99_001197 and V3C99_002456 and V3C99_005832 and V3C99_011015) or (V3C99_001197 and V3C99_002456 and V3C99_005832 and V3C99_011015 and V3C99_013502) or (V3C99_002456 and V3C99_005832 and V3C99_011015 and V3C99_013637) or (V3C99_002456 and V3C99_005832 and V3C99_011015 and V3C99_013502 and V3C99_013637)
   Evidence: PMID 2565344, 3035565

28. Acetyl Coenzyme A C-Acyltransferase, EC 2.3.1.16
   CoA + 3-Oxo-Cis-8-Tetradecenoyl Coenzyme A ⇌ acetyl-CoA + Cis-6-Dodecenoyl Coenzyme A  (mitochondria)
   Genes: V3C99_000507 or V3C99_002456 or V3C99_005832
   Evidence: PMID 10407780, 7775433

29. Acyl Coenzyme A Oxidase, EC 1.3.3.6
   O2 + Cis-6-Dodecenoyl Coenzyme A → H2O2 + trans,cis-lauro-2,6-dienoyl-CoA  (mitochondria)
   Genes: V3C99_009513
   Evidence: PMID 11356164, 7775433

30. Beta Oxidation of Long Chain Fatty Acid, EC 4.2.1.74
   (15Z)-tetracosenoyl-CoA + 3 CoA + 3 FAD + 3 H2O + 3 NAD+ → 3 acetyl-CoA + 3 FADH2 + 3 H+ + 3 NADH + oleoyl-CoA  (peroxisome)
   Genes: (V3C99_000507 and V3C99_009513 and V3C99_011642) or (V3C99_000507 and V3C99_009513)

31. Beta Oxidation of Long Chain Fatty Acid, EC 4.2.1.74
   (9Z,12Z,15Z,18Z)-tetracosatetraenoyl-CoA + CoA + FAD + H2O + NAD+ → acetyl-CoA + FADH2 + H+ + NADH + (7Z,10Z,13Z,16Z)-docosatetraenoyl-CoA  (peroxisome)
   Genes: (V3C99_000507 and V3C99_009513 and V3C99_011642) or (V3C99_000507 and V3C99_009513)

32. Beta Oxidation of Long Chain Fatty Acid, EC 4.2.1.74
   (9Z,12Z,15Z,18Z,21Z)-tetracosapentaenoyl-CoA + CoA + FAD + H2O + NAD+ → acetyl-CoA + FADH2 + H+ + NADH + (7Z,10Z,13Z,16Z,19Z)-docosapentaenoyl-CoA  (peroxisome)
   Genes: (V3C99_000507 and V3C99_009513 and V3C99_011642) or (V3C99_000507 and V3C99_009513)

33. Beta Oxidation of Long Chain Fatty Acid, EC 4.2.1.74
   (6Z,9Z,12Z,15Z,18Z)-tetracosapentaenoyl-CoA + CoA + FAD + H2O + NAD+ → (4Z,7Z,10Z,13Z,16Z)-docosapentaenoyl-CoA + acetyl-CoA + FADH2 + H+ + NADH  (peroxisome)
   Genes: (V3C99_000507 and V3C99_009513 and V3C99_011642) or (V3C99_000507 and V3C99_009513)

34. Beta Oxidation of Long Chain Fatty Acid, EC 4.2.1.74
   (4Z,7Z,10Z,13Z,16Z)-docosapentaenoyl-CoA + CoA + FAD + H2O + NAD+ → acetyl-CoA + FADH2 + H+ + NADH + (5Z,8Z,11Z,14Z,17Z)-eicosapentaenoyl-CoA  (peroxisome)
   Genes: (V3C99_000507 and V3C99_009513 and V3C99_011642) or (V3C99_000507 and V3C99_009513)

35. Beta Oxidation of Long Chain Fatty Acid, EC 4.2.1.74
   CoA + H2O + NAD+ + (5Z,8Z,11Z,14Z,17Z)-eicosapentaenoyl-CoA → acetyl-CoA + H+ + NADH + (6Z,9Z,12Z,15Z)-octadecatetraenoyl-CoA  (peroxisome)
   Genes: (V3C99_000507 and V3C99_009513) or (V3C99_000507 and V3C99_009513 and V3C99_011642)

36. Beta Oxidation of Long Chain Fatty Acid, EC 4.2.1.74
   5 CoA + FAD + 5 H2O + 5 NAD+ + (6Z,9Z,12Z,15Z)-octadecatetraenoyl-CoA → 5 acetyl-CoA + FADH2 + 5 H+ + 5 NADH + octanoyl-CoA  (peroxisome)
   Genes: (V3C99_000507 and V3C99_009513 and V3C99_011642) or (V3C99_000507 and V3C99_009513)

37. Fatty Acid Beta Oxidation (C18:4->C16:4), Peroxisomal
   CoA + FAD + H2O + NAD+ + (6Z,9Z,12Z,15Z)-octadecatetraenoyl-CoA → acetyl-CoA + FADH2 + H+ + NADH + 4,7,10,13-Hexadecatetraenoyl Coenzyme A  (peroxisome)
   Genes: V3C99_000507 and V3C99_009513 and V3C99_011642
   Evidence: PMID 20558530

38. Fatty Acid Beta Oxidation (C16:4->C16:5), Peroxisomal
   FAD + 4,7,10,13-Hexadecatetraenoyl Coenzyme A → FADH2 + 2,4,7,10,13-Hexadecapentaenoyl Coenzyme A  (peroxisome)
   Genes: V3C99_009513
   Evidence: PMID 18536048, 17458872

39. Fatty Acid Beta Oxidation (C22:5->C22:6), Peroxisomal
   (4Z,7Z,10Z,13Z,16Z)-docosapentaenoyl-CoA + FAD → FADH2 + 2,4,7,10,13,16-Docosahexenoyl Coenzyme A  (peroxisome)
   Genes: V3C99_009513
   Evidence: PMID 18536048, 17458872

40. Beta Oxidation of Long Chain Fatty Acid, EC 4.2.1.74
   (6Z,9Z,12Z,15Z,18Z,21Z)-tetracosahexaenoyl-CoA + CoA + FAD + H2O + NAD+ → (4Z,7Z,10Z,13Z,16Z,19Z)-docosahexaenoyl-CoA + acetyl-CoA + FADH2 + H+ + NADH  (peroxisome)
   Genes: (V3C99_000507 and V3C99_009513 and V3C99_011642) or (V3C99_000507 and V3C99_009513)

41. Beta Oxidation of Long Chain Fatty Acid, EC 4.2.1.74
   (4Z,7Z,10Z,13Z,16Z,19Z)-docosahexaenoyl-CoA + CoA + H2O + NAD+ → acetyl-CoA + H+ + NADH + (5Z,8Z,11Z,14Z,17Z)-eicosapentaenoyl-CoA  (peroxisome)
   Genes: (V3C99_000507 and V3C99_009513 and V3C99_011642) or (V3C99_000507 and V3C99_009513)

42. Beta Oxidation of Long Chain Fatty Acid, EC 4.2.1.74
   CoA + FAD + H2O + hexacosanoyl-CoA + NAD+ → acetyl-CoA + FADH2 + H+ + NADH + tetracosanoyl-CoA  (peroxisome)
   Genes: (V3C99_000507 and V3C99_009513 and V3C99_011642) or (V3C99_000507 and V3C99_009513)

43. Beta Oxidation of Long Chain Fatty Acid, EC 4.2.1.74
   2 CoA + 2 FAD + 2 H2O + 2 NAD+ + tetracosanoyl-CoA → 2 acetyl-CoA + eicosanoyl-CoA + 2 FADH2 + 2 H+ + 2 NADH  (peroxisome)
   Genes: (V3C99_000507 and V3C99_009513 and V3C99_011642) or (V3C99_000507 and V3C99_009513)

44. Beta Oxidation of Long Chain Fatty Acid, EC 4.2.1.74
   CoA + eicosanoyl-CoA + FAD + H2O + NAD+ → acetyl-CoA + FADH2 + H+ + NADH + stearoyl-CoA  (peroxisome)
   Genes: (V3C99_000507 and V3C99_009513 and V3C99_011642) or (V3C99_000507 and V3C99_009513)

45. Beta Oxidation of Long Chain Fatty Acid, EC 2.3.1.16
   CoA + FAD + H2O + NAD+ + stearoyl-CoA → acetyl-CoA + FADH2 + H+ + NADH + palmitoyl-CoA  (peroxisome)
   Genes: (V3C99_000507 and V3C99_009513 and V3C99_011642) or (V3C99_000507 and V3C99_009513)

46. Beta Oxidation of Long Chain Fatty Acid, EC 4.2.1.74
   4 CoA + 4 FAD + 4 H2O + 4 NAD+ + palmitoyl-CoA → 4 acetyl-CoA + 4 FADH2 + 4 H+ + 4 NADH + octanoyl-CoA  (peroxisome)
   Genes: (V3C99_000507 and V3C99_009513 and V3C99_011642) or (V3C99_000507 and V3C99_009513)

47. Palmitoyl Coenzyme A:L-Carnitine O-Palmitoyltransferase, EC 2.3.1.21
   L-carnitine + palmitoyl-CoA ⇌ CoA + L-palmitoylcarnitine  (peroxisome)
   Genes: V3C99_010763
   Evidence: PMID 1735445, 1988962, 2355017, 6361812, 7892212

48. Fatty Acid Beta Oxidation (C16->C14), Peroxisomal
   CoA + FAD + H2O + NAD+ + palmitoyl-CoA → acetyl-CoA + FADH2 + H+ + myristoyl-CoA + NADH  (peroxisome)
   Genes: V3C99_000507 and V3C99_009513 and V3C99_011642
   Evidence: PMID 11411544, 7876265

49. Fatty Acid Beta Oxidation (C14->C12), Peroxisomal
   CoA + FAD + H2O + myristoyl-CoA + NAD+ → acetyl-CoA + FADH2 + H+ + lauroyl-CoA + NADH  (peroxisome)
   Genes: V3C99_000507 and V3C99_009513 and V3C99_011642
   Evidence: PMID 11411544

50. Fatty Acid Beta Oxidation (C12->C10), Peroxisomal
   CoA + FAD + H2O + lauroyl-CoA + NAD+ → acetyl-CoA + decanoyl-CoA + FADH2 + H+ + NADH  (peroxisome)
   Genes: V3C99_000507 and V3C99_009513 and V3C99_011642
   Evidence: PMID 11411544

51. Fatty Acid Beta Oxidation (C10->C8), Peroxisomal
   CoA + decanoyl-CoA + FAD + H2O + NAD+ → acetyl-CoA + FADH2 + H+ + NADH + octanoyl-CoA  (peroxisome)
   Genes: V3C99_000507 and V3C99_009513 and V3C99_011642
   Evidence: PMID 11411544

52. Fatty Acid Beta Oxidation (C24->C22), Peroxisomal
   CoA + FAD + H2O + NAD+ + tetracosanoyl-CoA → acetyl-CoA + docosanoyl-CoA + FADH2 + H+ + NADH  (peroxisome)
   Genes: V3C99_000507 and V3C99_009513 and V3C99_011642
   Evidence: PMID 2117919

53. Fatty Acid Beta Oxidation (C22->C20), Peroxisomal
   CoA + docosanoyl-CoA + FAD + H2O + NAD+ → acetyl-CoA + eicosanoyl-CoA + FADH2 + H+ + NADH  (peroxisome)
   Genes: V3C99_000507 and V3C99_009513 and V3C99_011642
   Evidence: PMID 11124748

54. Transport into the Mitochondria (Carnitine)
   hexacosanoylcarnitine [cytosol] ⇌ hexacosanoylcarnitine [mitochondria]
   Genes: V3C99_009636

55. Heptadecanoate Transport into the Mitochondria, EC 1.1.1.88
   heptadecanoylcarnitine [cytosol] ⇌ heptadecanoylcarnitine [mitochondria]
   Genes: V3C99_009636
   Evidence: PMID 14598172

56. Transport into the Mitochondria (Carnitine)
   tetracosanoylcarnitine [cytosol] ⇌ tetracosanoylcarnitine [mitochondria]
   Genes: V3C99_009636

57. Transport into the Mitochondria (Carnitine), EC 4.4.1.5
   (6Z,9Z)-octadecadienoylcarnitine [cytosol] ⇌ (6Z,9Z)-octadecadienoylcarnitine [mitochondria]
   Genes: V3C99_009636

58. Transport into the Mitochondria (Carnitine)
   linoleic-carnitine [cytosol] ⇌ linoleic-carnitine [mitochondria]
   Genes: V3C99_009636

59. Transport into the Mitochondria (Carnitine)
   gamma-linolenoylcarnitine [cytosol] ⇌ gamma-linolenoylcarnitine [mitochondria]
   Genes: V3C99_009636

60. Malonyl Coenzyme A-Acp Transacylase, Mitochondrial, EC 2.3.1.39
   malonyl-CoA + [ACP] ⇌ CoA + malonyl-[ACP]  (mitochondria)
   Genes: V3C99_012063
   Evidence: PMID 12882974

61. Transport into the Mitochondria (Carnitine), EC 1.14.13.39
   (15Z)-tetracosenoylcarnitine [cytosol] ⇌ (15Z)-tetracosenoylcarnitine [mitochondria]
   Genes: V3C99_009636

62. Transport into the Cytosol from Peroxisome (Carnitine)
   O-propanoylcarnitine [peroxisome] → O-propanoylcarnitine [cytosol]
   Evidence: PMID 7654220

63. Transport into the Mitochondria from Cytosol (Carnitine)
   O-propanoylcarnitine [cytosol] ⇌ O-propanoylcarnitine [mitochondria]
   Genes: V3C99_009636
   Evidence: PMID 7654220

64. Peroxisomal Lumped Long Chain Fatty Acid Oxidation, EC 3.1.4.17
   3 CoA + 2 FAD + 3 H2O + 3 NAD+ + Pristanoyl Coenzyme A → acetyl-CoA + 2 FADH2 + 5 H+ + 3 NADH + 2 propanoyl-CoA + 4,8-Dimethylnonanoyl Coenzyme A  (peroxisome)
   Genes: V3C99_000507 and V3C99_007326 and V3C99_011642
   Evidence: PMID 11591435, 12814641, 15599942, 1679347, 7487879, 8188243

65. Carnitine Dimethyl Nonanoyl Transferase, Revsible, Peroxisomal, EC 2.3.1.7
   L-carnitine + 4,8-Dimethylnonanoyl Coenzyme A ⇌ CoA + 4,8-dimethylnonanoylcarnitine  (peroxisome)
   Genes: V3C99_013759
   Evidence: PMID 15464416, 7829107

66. Pentadecanoate Transport into the Mitochondria, EC 4.2.1.17
   pentadecanoylcarnitine [cytosol] ⇌ pentadecanoylcarnitine [mitochondria]
   Genes: V3C99_009636
   Evidence: PMID 14598172

67. Peroxisomal Acyl Coenzyme A Thioesterase
   H2O + Pristanoyl Coenzyme A → CoA + H+ + (2S)-pristanic acid  (peroxisome)
   Genes: V3C99_017659
   Evidence: PMID 10944470

68. Long-Chain-Aldehyde Dehydrogenase, EC 1.2.1.48
   2(S)-pristanal + H2O + NAD+ ⇌ 2 H+ + NADH + (2S)-pristanic acid  (peroxisome)
   Genes: V3C99_016653
   Evidence: PMID 11356164, 9662422

69. Long-Chain-Fatty-Acid- Coenzyme A Ligase, EC 6.2.1.3
   ATP + CoA + (2S)-pristanic acid → (2S)-pristanoyl-CoA + AMP + PPi  (peroxisome)
   Genes: V3C99_002871 or V3C99_017659 or V3C99_019229
   Evidence: PMID 11060359, 11356164

70. Peroxisomal Acyl Coenzyme A Thioesterase
   H2O + (3R)-phytanoyl-CoA → CoA + H+ + (3R)-phytanic acid  (peroxisome)
   Genes: V3C99_017659
   Evidence: PMID 10944470

71. Transport into the Mitochondria (Carnitine), EC 2.4.99.7
   (6Z,9Z,12Z,15Z)-octadecatetraenoylcarnitine [cytosol] ⇌ (6Z,9Z,12Z,15Z)-octadecatetraenoylcarnitine [mitochondria]
   Genes: V3C99_009636

72. Transport into the Mitochondria (Carnitine)
   (9Z,12Z,15Z,18Z,21Z)-tetracosapentaenoylcarnitine [cytosol] ⇌ (9Z,12Z,15Z,18Z,21Z)-tetracosapentaenoylcarnitine [mitochondria]
   Genes: V3C99_009636

73. Transport into the Mitochondria (Carnitine), EC 3.6.1.15
   (6Z,9Z,12Z,15Z,18Z)-tetracosapentaenoylcarnitine [cytosol] ⇌ (6Z,9Z,12Z,15Z,18Z)-tetracosapentaenoylcarnitine [mitochondria]
   Genes: V3C99_009636

74. Transport into the Mitochondria (Carnitine)
   (9Z,12Z,15Z,18Z)-tetracosatetraenoylcarnitine [cytosol] ⇌ (9Z,12Z,15Z,18Z)-tetracosatetraenoylcarnitine [mitochondria]
   Genes: V3C99_009636

75. Transport into the Mitochondria (Carnitine), EC 1.11.1.7
   (5Z,8Z,11Z,14Z,17Z)-eicosapentaenoylcarnitine [cytosol] ⇌ (5Z,8Z,11Z,14Z,17Z)-eicosapentaenoylcarnitine [mitochondria]
   Genes: V3C99_009636

76. Transport into the Mitochondria (Carnitine), EC 2.7.1.28
   tetradecenoylcarnitine(5) [cytosol] ⇌ tetradecenoylcarnitine(5) [mitochondria]
   Genes: V3C99_009636

77. Trans-Hexadec-2-Enoyl Coenzyme A Reductase, EC 1.3.1.38
   NADP+ + palmitoyl-CoA ⇌ (2E)-hexadecenoyl-CoA + H+ + NADPH  (mitochondria)
   Genes: V3C99_011065
   Evidence: PMID 12654921

78. Trans-Oct-2-Enoyl Coenzyme A Reductase, EC 1.3.1.38
   NADP+ + octanoyl-CoA ⇌ (2E)-octenoyl-CoA + H+ + NADPH  (mitochondria)
   Genes: V3C99_011065
   Evidence: PMID 12654921

79. Trans-Hex-2-Enoyl Coenzyme A Reductase, EC 1.3.1.38
   (2E)-hexenoyl-CoA + H+ + NADPH ⇌ hexanoyl-CoA + NADP+  (mitochondria)
   Genes: V3C99_011065
   Evidence: PMID 12654921

80. Long-Chain-Fatty-Acid---Coa Ligase, EC 6.2.1.3
   ATP + CoA + palmitolate → AMP + PPi + (2E)-hexadecenoyl-CoA  (endoplasmic reticulum)
   Genes: V3C99_002871 or V3C99_019229
   Evidence: PMID 8584017

81. Long-Chain-Fatty-Acid---Coa Ligase, EC 6.2.1.3
   ATP + CoA + palmitolate → AMP + PPi + (2E)-hexadecenoyl-CoA  (cytosol)
   Genes: V3C99_002871 or V3C99_019229
   Evidence: PMID 8584017

82. Carnitine O-Palmitoyltransferase, EC 2.3.1.21
   L-carnitine + (2E)-hexadecenoyl-CoA ⇌ CoA + hexadecenoylcarnitine(9)  (cytosol)
   Genes: V3C99_010763

83. C161 Transport into the Mitochondria, EC 2.3.1.21
   hexadecenoylcarnitine(9) [cytosol] ⇌ hexadecenoylcarnitine(9) [mitochondria]
   Genes: V3C99_009636

84. Long-Chain-Fatty-Acid---Coa Ligase, EC 6.2.1.3
   ATP + CoA + 8 H+ + stearidonic acid → AMP + PPi + stearoyl-CoA  (endoplasmic reticulum)
   Genes: V3C99_002871 or V3C99_019229
   Evidence: PMID 8584017

85. Long-Chain-Fatty-Acid---Coa Ligase, EC 6.2.1.3
   ATP + CoA + linolenate → AMP + gamma-linolenoyl-CoA + PPi  (endoplasmic reticulum)
   Genes: V3C99_002871 or V3C99_019229
   Evidence: PMID 8584017

86. MAR03393, EC 3.3.2.9
   gamma-linolenoyl-CoA + H+ + malonyl-CoA → CO2 + CoA + 3-oxo-dihomo-gamma-linolenoyl-CoA  (endoplasmic reticulum)
   Genes: V3C99_007688
   Evidence: PMID 10970790

87. Active Transport
   L-carnitine [mitochondria] + propanoyl-CoA [cytosol] ⇌ L-carnitine [cytosol] + propanoyl-CoA [mitochondria]
   Evidence: PMID 12133002, 4475632, 5810070

88. Transport of Octadecenoyl Coenzyme A into Mitochondrial Matrix, EC 2.3.1.21
   L-carnitine + oleoyl-CoA ⇌ CoA + octadecenoylcarnitine(5)  (cytosol)
   Genes: V3C99_010763
   Evidence: PMID 1988962

89. C181 Transport into the Mitochondria, EC 2.3.1.21
   octadecenoylcarnitine(5) [cytosol] ⇌ octadecenoylcarnitine(5) [mitochondria]
   Genes: V3C99_009636
   Evidence: PMID 14598172

90. Carnitine O-Palmitoyltransferase, EC 2.3.1.21
   L-carnitine + linolenoyl-CoA ⇌ CoA + Alpha-Linolenyl Carnitine  (cytosol)
   Genes: V3C99_010763

91. Transport into the Mitochondria (Carnitine)
   Alpha-Linolenyl Carnitine [cytosol] ⇌ Alpha-Linolenyl Carnitine [mitochondria]
   Genes: V3C99_009636

92. Production of Decanoylcarnitine
   decanoyl-CoA + L-carnitine ⇌ CoA + Decanoyl Carnitine  (cytosol)
   Genes: V3C99_010763
   Evidence: PMID 18767270, 18075239

93. Production of Decenoylcarnitine
   L-carnitine + Decenoyl Coenzyme A ⇌ CoA + Decenoyl Carnitine  (cytosol)
   Genes: V3C99_010763
   Evidence: PMID 7551818

94. Production of Decadienoylcarnitine
   L-carnitine + Decadienoyl Coenzyme A ⇌ CoA + Decadienoyl Carnitine  (cytosol)
   Genes: V3C99_010763
   Evidence: PMID 19578400

95. Production of Sebacoylcarnitine
   L-carnitine + Sebacoyl Coenzyme A ⇌ CoA + Sebacoyl Carnitine  (cytosol)
   Genes: V3C99_010763
   Evidence: PMID 20173117

96. Transport of Sebacoyl Carnitine into Cytosol
   Sebacoyl Carnitine [peroxisome] ⇌ Sebacoyl Carnitine [cytosol]
   Genes: V3C99_009636
   Evidence: PMID 18264800, 11001805, 10486279, 11257506

97. Production of 3-Ohdecanoylcarnitinec
   L-carnitine + (S)-hydroxydecanoyl-CoA ⇌ CoA + 3-Hydroxydecanoylcarnitine  (cytosol)
   Genes: V3C99_010763
   Evidence: PMID 10657396, 15794660

98. Production of Dodecenoylcarnitine
   L-carnitine + (2E)-dodecenoyl-CoA ⇌ CoA + Dodecenoyl Carnitine  (cytosol)
   Genes: V3C99_010763
   Evidence: PMID 18678604

99. Production of 3-Ohdodecanoylcarnitinec
   L-carnitine + (S)-3-hydroxydodecanoyl-CoA ⇌ CoA + 3-Hydroxydodecanoylcarnitine  (cytosol)
   Genes: V3C99_010763
   Evidence: PMID 10657396, 15794660

100. Production of Tetradecenoylcarnitine
   L-carnitine + Tetradecenoyl Coenzyme A ⇌ CoA + Tetradecenoyl Carnitine  (cytosol)
   Genes: V3C99_010763
   Evidence: PMID 19327992, 18670371, 15466478, 11433098

101. Production of 3-Hydroxytetradecenoyl Carnitine
   L-carnitine + 3-Hydroxy Tetradecenoyl-7 Coenzyme A ⇌ CoA + 3-Hydroxy Tetradecenoyl-7-Carnitine  (cytosol)
   Genes: V3C99_010763
   Evidence: PMID 21281499

102. Production of Tetradecadienoylcarnitine
   L-carnitine + Tetradecadienoyl Coenzyme A ⇌ CoA + Tetradecadienoyl Carnitine  (cytosol)
   Genes: V3C99_010763
   Evidence: PMID 11433098

103. Production of 3-Hydroxytetradeca Dienoyl Carnitine
   L-carnitine + 3-Hydroxy Trans5,8Tetradecadienoyl Coenzyme A ⇌ CoA + 3-Hydroxy Trans5,8Tetradecadienoyl Carnitine  (cytosol)
   Genes: V3C99_010763
   Evidence: PMID 21281499

104. Production of 3-Hydroxytetradecanoylcarnitine
   L-carnitine + (S)-3-hydroxytetradecanoyl-CoA ⇌ CoA + 3-Hydroxy-Tetradecanoyl Carnitine  (cytosol)
   Genes: V3C99_010763
   Evidence: PMID 15896654

105. Production of 3-Hydroxyhexadecenoylcarnitine
   L-carnitine + 3-Hydroxyhexadecenoyl Coenzyme A ⇌ CoA + 3-Hydroxyhexadecenoylcarnitine  (cytosol)
   Genes: V3C99_010763
   Evidence: PMID 15794660

106. Production of 3-Hydroxy Hexadecadienoyl Carnitine
   L-carnitine + 3-Hydroxy Trans7,10-Hexadecadienoyl Coenzyme A ⇌ CoA + 3-Hydroxy Trans7,10-Hexadecadienoyl Carnitine  (cytosol)
   Genes: V3C99_010763
   Evidence: PMID 21281499

107. Production of Hexadecanedioylcarnitine
   L-carnitine + Hexadecanedioyl Coenzyme A ⇌ CoA + Hexadecanedioic Acid Mono-L-Carnitine Ester  (cytosol)
   Genes: V3C99_010763
   Evidence: PMID 20173117
   Note: Journal of lipid research vol 15(1974)

108. Production of 3-Hydroxyhexadecanoylcarnitinec
   L-carnitine + 3-Hydroxyhexadecanoyl Coenzyme A ⇌ CoA + 3-Hydroxyhexadecanoylcarnitine  (cytosol)
   Genes: V3C99_010763
   Evidence: PMID 15794660

109. Production of 3-Hydroxyoctadecenoylcarnitinec
   L-carnitine + 3-Hydroxyoctadecenoyl Coenzyme A ⇌ CoA + 3-Hydroxy-Octadecenoyl Carnitine  (cytosol)
   Genes: V3C99_010763
   Evidence: PMID 15794660

110. Production of 3-Hydroxyoctadecadienoylcarnitine
   L-carnitine + 3-Hydroxyoctadecadienoyl Coenzyme A ⇌ CoA + 3-Hydroxyoctadecadienoylcarnitine  (cytosol)
   Genes: V3C99_010763
   Evidence: PMID 15794660

111. Production of 3-Hydroxyoctadecanoylcarnitine
   L-carnitine + (S)-3-Hydroxyoctadecanoyl Coenzyme A ⇌ CoA + 3-Hydroxyoctadecanoyl Carnitine  (cytosol)
   Genes: V3C99_010763
   Evidence: PMID 7977144

112. Production of 3-Hydroxybytyryl Carnitinec
   L-carnitine + (R)-3-hydroxybutanoyl-CoA ⇌ CoA + 3-Hydroxy Butyryl Carnitine  (cytosol)
   Genes: V3C99_010763
   Evidence: PMID 17442642

113. Production of Isovalerylcarnitine
   L-carnitine + isovaleryl-CoA ⇌ CoA + Isovaleryl Carnitine  (cytosol)
   Genes: V3C99_010763
   Evidence: PMID 20807522, 20591710

114. Production of Tiglylcarnitine
   L-carnitine + tiglyl-CoA ⇌ CoA + Tiglyl Carnitine  (cytosol)
   Genes: V3C99_010763
   Evidence: PMID 8930414, 14518824

115. Production of Hexanoylcarnitine
   hexanoyl-CoA + L-carnitine ⇌ CoA + Hexanoyl Carnitine  (cytosol)
   Genes: V3C99_010763
   Evidence: PMID 8214594, 8496747, 8491807

116. Production of Adipoylcarnitine
   L-carnitine + Adipoyl Coenzyme A ⇌ CoA + Adipoyl Carnitine  (cytosol)
   Genes: V3C99_010763

117. Transport of Adipoyl Carnitine into Cytosol
   Adipoyl Carnitine [peroxisome] ⇌ Adipoyl Carnitine [cytosol]
   Genes: V3C99_009636
   Evidence: PMID 18264800, 11001805, 10486279, 11257506

118. Production of Ocetenoylcarnitine
   L-carnitine + Octenoyl Coenzyme A ⇌ CoA + Octenoyl Carnitine  (cytosol)
   Genes: V3C99_010763
   Evidence: PMID 16046200

119. Production of Suberylcarnitine
   L-carnitine + Suberyl Coenzyme A ⇌ CoA + Suberyl Carnitine  (cytosol)
   Genes: V3C99_010763

120. Transport of Suberyl Carnitine into Cytosol
   Suberyl Carnitine [peroxisome] ⇌ Suberyl Carnitine [cytosol]
   Genes: V3C99_009636
   Evidence: PMID 18264800, 11001805, 10486279, 11257506

121. Formation of Dodecanedioyl Carnitine
   L-carnitine + Dodecanedioyl Coenzyme A ⇌ CoA + Dodecanedioyl Carnitine  (cytosol)
   Genes: V3C99_010763
   Evidence: PMID 16146704

122. Transport of Dodecanedioyl Carnitine into Cytosol
   Dodecanedioyl Carnitine [peroxisome] ⇌ Dodecanedioyl Carnitine [cytosol]
   Genes: V3C99_009636
   Evidence: PMID 18264800, 11001805, 10486279, 11257506

123. Succ->C4Dcc
   L-carnitine + succinyl-CoA ⇌ CoA + Succinyl Carnitine  (cytosol)
   Genes: V3C99_010763
   Evidence: PMID 15060085

124. Transport of Succinyl Carnitine into Cytosol
   Succinyl Carnitine [peroxisome] ⇌ Succinyl Carnitine [cytosol]
   Genes: V3C99_009636
   Evidence: PMID 18264800, 11001805, 10486279, 11257506

125. Production of Glutaryl Carnitine
   H+ + L-carnitine + glutaryl-CoA ⇌ CoA + Glutaryl Carnitine  (cytosol)
   Genes: V3C99_010763
   Evidence: PMID 16602100
   Note: http://www.perkinelmergenetics.com/GlutaricAcidemiaTypeI.html

126. (3-Hydroxyisovalerylcoa->3-Hydroxyisovalerylcarnitine)
   L-carnitine + 3-Hydroxyisovaleryl Coenzyme A ⇌ CoA + 3-Hydroxy-Isovaleryl Carnitine  (cytosol)
   Genes: V3C99_010763
   Evidence: PMID 8582058
   Note: http://www.perkinelmergenetics.com/3Hydroxy3MethylglutarylCoALyaseDeficiency.html

127. Transport of 11-Octadecenoyl Carnitine into the Mitochondrial Matrix
   L-carnitine + 11-Octadecenoyl Coenzyme A ⇌ CoA + 11-Octadecenoyl Carnitine  (cytosol)
   Genes: V3C99_010763
   Evidence: PMID 10856709, 9063439, 11257506

128. Transport of 11-Octadecenoyl Carnitine into the Mitochondrial Matrix
   11-Octadecenoyl Carnitine [cytosol] ⇌ 11-Octadecenoyl Carnitine [mitochondria]
   Genes: V3C99_009636
   Evidence: PMID 10856709, 9063439, 11257506

129. Transport of Octadecenoyl Coenzyme A into Mitochondrial Matrix
   L-carnitine + Octadecenoyl Coenzyme A ⇌ CoA + Octadecenoyl Carnitine (Hypothetical, Position Of Double Bond Unknown)  (cytosol)
   Genes: V3C99_010763
   Evidence: PMID 10856709, 9063439, 11257506

130. Transport of Octadecenoyl Coenzyme A into Mitochondrial Matrix
   Octadecenoyl Carnitine (Hypothetical, Position Of Double Bond Unknown) [cytosol] ⇌ Octadecenoyl Carnitine (Hypothetical, Position Of Double Bond Unknown) [mitochondria]
   Genes: V3C99_009636
   Evidence: PMID 10856709, 9063439, 11257506

131. Long-Chain-Acyl Coenzyme A Dehydrogenase, EC 2.3.1.86
   3-oxooleoyl-CoA + CoA → acetyl-CoA + palmitoleoyl-CoA  (mitochondria)
   Genes: V3C99_000507 or V3C99_002456

132. Fatty Acid Beta Oxidation (C16:1->C14:1), Mitochondrial
   CoA + FAD + H2O + NAD+ + palmitoleoyl-CoA → acetyl-CoA + FADH2 + H+ + NADH + 7-Tetradecenoyl Coenzyme A  (mitochondria)
   Genes: V3C99_002456 and V3C99_005832 and V3C99_013637
   Evidence: PMID 20195903, 20490924, 17143551

133. Fatty Acid Beta Oxidation (C14:1->C12:1), Mitochondrial
   CoA + FAD + H2O + NAD+ + 7-Tetradecenoyl Coenzyme A → acetyl-CoA + FADH2 + H+ + NADH + 5-Dodecenoyl Coenzyme A  (mitochondria)
   Genes: V3C99_002456 and V3C99_005832 and V3C99_013637
   Evidence: PMID 20195903, 20490924, 17143551

134. Fatty Acid Beta Oxidation (C12:1->C10:1), Mitochondrial
   CoA + FAD + H2O + NAD+ + 5-Dodecenoyl Coenzyme A → acetyl-CoA + FADH2 + H+ + NADH + trans-3-decenoyl-CoA  (mitochondria)
   Genes: (V3C99_014647 or V3C99_018939) and V3C99_000507 and V3C99_004001
   Evidence: PMID 20195903, 20490924, 17143551

135. Fatty Acid Beta Oxidation (C14:1->C14:1Oh), Mitochondrial
   FAD + H2O + 7-Tetradecenoyl Coenzyme A → FADH2 + 3-Hydroxy Tetradecenoyl-7 Coenzyme A  (mitochondria)
   Genes: V3C99_005832 and V3C99_013637
   Evidence: PMID 21281499

136. Transport of 3-Hydroxytetradecenoyl Coenzyme A from Mitochondria into Cytosol
   3-Hydroxy Tetradecenoyl-7 Coenzyme A [mitochondria] ⇌ 3-Hydroxy Tetradecenoyl-7 Coenzyme A [cytosol]
   Genes: V3C99_005162 or V3C99_017680
   Evidence: PMID 20511713, 11859412, 16908521, 8001684

137. Production of 3-Hydroxyhexadecenoylcoa
   FAD + H2O + palmitoleoyl-CoA → FADH2 + 3-Hydroxyhexadecenoyl Coenzyme A  (mitochondria)
   Genes: V3C99_005832 and V3C99_013637
   Evidence: PMID 9510849, 10657369

138. Transport of 3-Hydroxyhexadecenoylcoa from Mitochondria into the Cytosol
   3-Hydroxyhexadecenoyl Coenzyme A [mitochondria] ⇌ 3-Hydroxyhexadecenoyl Coenzyme A [cytosol]
   Genes: V3C99_005162 or V3C99_017680
   Evidence: PMID 20511713, 11859412, 16908521, 8001684

139. 3-Hydroxyacyl Coenzyme A Dehydrogenase, EC 1.1.1.35
   NAD+ + (3S)-3-hydroxylinoleoyl-CoA ⇌ H+ + NADH + 3-oxolinoleoyl-CoA  (cytosol)
   Evidence: PMID 7846063

140. Long-Chain-Fatty-Acid- Coenzyme A Ligase, EC 6.2.1.3
   ATP + CoA + linoleate → AMP + linoleoyl-CoA + PPi  (mitochondria)
   Genes: V3C99_002871 or V3C99_019229
   Evidence: PMID 10479480, 10675551, 11707336, 9784915

141. Fatty Acid Beta Oxidation (C18:2->C18:2Oh), Mitochondrial
   FAD + H2O + linoleoyl-CoA → FADH2 + 3-Hydroxyoctadecadienoyl Coenzyme A  (mitochondria)
   Genes: V3C99_005832 and V3C99_013637
   Evidence: PMID 9510849

142. Transport of 3-Hydroxyoctadecadienoyl Coenzyme A from Mitochondria into Cytosol
   3-Hydroxyoctadecadienoyl Coenzyme A [mitochondria] ⇌ 3-Hydroxyoctadecadienoyl Coenzyme A [cytosol]
   Genes: V3C99_005162 or V3C99_017680
   Evidence: PMID 20511713, 11859412, 16908521, 8001684

143. Long-Chain-Fatty-Acid- Coenzyme A Ligase, EC 6.2.1.3
   ATP + CoA + linoleate → AMP + linoleoyl-CoA + PPi  (peroxisome)
   Genes: V3C99_002871 or V3C99_019229
   Evidence: PMID 10479480, 10675551, 11707336, 9784915

144. Palmitoyl Coenzyme A:L-Carnitine O-Palmitoyltransferase, EC 2.3.1.21
   L-carnitine + linoleoyl-CoA → CoA + linoleic-carnitine  (peroxisome)
   Genes: V3C99_010763
   Evidence: PMID 1735445, 1988962, 2355017, 6361812, 7892212

145. 3-Hydroxyacyl Coenzyme A Dehydrogenase, EC 1.1.1.35
   NAD+ + (3S)-3-hydroxy-cis,cis-palmito-7,10-dienoyl-CoA ⇌ H+ + NADH + 3-oxo-cis,cis-7,10-hexadecadienoyl-CoA  (cytosol)
   Evidence: PMID 10407780, 7775433

146. 3-Hydroxyacyl Coenzyme A Dehydrogenase, EC 1.1.1.35
   NAD+ + 3(S)-hydroxy-(5Z,8Z)-tetradecadienoyl-CoA ⇌ H+ + NADH + 3-oxo-cis,cis-5,8-tetradecadienoyl-CoA  (cytosol)
   Evidence: PMID 11451959

147. 3-Hydroxyacyl Coenzyme A Dehydrogenase, EC 1.1.1.35
   NAD+ + (3S)-3-hydroxydodec-cis-6-enoyl-CoA ⇌ H+ + NADH + 3-oxolaur-6-cis-enoyl-CoA  (cytosol)
   Evidence: PMID 11451959

148. 3-Hydroxyacyl Coenzyme A Dehydrogenase, EC 1.1.1.35
   NAD+ + (S)-3-hydroxypalmitoleoyl-CoA ⇌ H+ + NADH + 3-oxopalmitoleoyl-CoA  (cytosol)
   Evidence: PMID 11427448, 7923814, 8319713, 9920399

149. 3-Hydroxyacyl Coenzyme A Dehydrogenase, EC 1.1.1.35
   NAD+ + cis-(3S)-hydroxytetradec-7-enoyl-CoA ⇌ H+ + NADH + 3-oxomyrist-7-enoyl-CoA  (cytosol)
   Evidence: PMID 11427448, 7923814, 8319713, 9920399

150. 3-Hydroxyacyl Coenzyme A Dehydrogenase, EC 1.1.1.35
   NAD+ + 3(S)-3-Hydroxydodecen-(5Z)-Oyl Coenzyme A ⇌ H+ + NADH + 3-Oxolaur-Cis-5-Enoyl Coenzyme A  (cytosol)
   Evidence: PMID 11427448

151. 3-Hydroxyacyl Coenzyme A Dehydrogenase, EC 1.1.1.35
   NAD+ + 3(S)-3-Hydroxydodecen-(5Z)-Oyl Coenzyme A ⇌ H+ + NADH + 3-Oxolaur-Cis-5-Enoyl Coenzyme A  (peroxisome)
   Genes: V3C99_011642
   Evidence: PMID 11427448

152. Long-Chain-Fatty-Acid- Coenzyme A Ligase, EC 6.2.1.3
   ATP + CoA + palmitolate → AMP + palmitoleoyl-CoA + PPi  (mitochondria)
   Genes: V3C99_002871 or V3C99_019229
   Evidence: PMID 10479480, 9784915

153. Long-Chain-Fatty-Acid- Coenzyme A Ligase, EC 6.2.1.3
   ATP + CoA + palmitolate → AMP + palmitoleoyl-CoA + PPi  (peroxisome)
   Genes: V3C99_002871 or V3C99_019229
   Evidence: PMID 10479480, 9784915

154. MAR03291, EC 1.3.99.3
   FADH2 + Trans,Cis-Dodeca-2,5-Dienoyl Coenzyme A ⇌ (5Z)-dodecenoyl-CoA + FAD  (mitochondria)
   Genes: V3C99_001197 or V3C99_009513 or V3C99_014905
   Evidence: PMID 1047780, 11135616, 8973539

155. MAR03295, EC 1.3.99.3
   FADH2 + Trans,Cis-Dodeca-2,5-Dienoyl Coenzyme A ⇌ (5Z)-dodecenoyl-CoA + FAD  (peroxisome)
   Genes: V3C99_007326 or V3C99_009513
   Evidence: PMID 1047780, 11135616, 8973539

156. Enoyl Coenzyme A Hydratase, EC 4.2.1.17
   H2O + Trans,Cis-Dodeca-2,5-Dienoyl Coenzyme A ⇌ 3(S)-3-Hydroxydodecen-(5Z)-Oyl Coenzyme A  (mitochondria)
   Genes: V3C99_002456 or V3C99_004001 or V3C99_005832
   Evidence: PMID 10407780, 7923814, 9568246, 9920399

157. 3-Hydroxyacyl Coenzyme A Dehydrogenase, EC 1.1.1.35
   NAD+ + 3(S)-3-Hydroxydodecen-(5Z)-Oyl Coenzyme A ⇌ H+ + NADH + 3-Oxolaur-Cis-5-Enoyl Coenzyme A  (mitochondria)
   Genes: V3C99_005832 or V3C99_009075
   Evidence: PMID 11427448

158. Acyl Coenzyme A Oxidase, EC 1.3.3.6
   arachidonyl-CoA + O2 → 2-trans-cis,cis,cis,cis-4,8,11,14-eicosapentaenoyl-CoA + H2O2  (mitochondria)
   Genes: V3C99_009513
   Evidence: PMID 10407780, 7775433

159. Acyl Coenzyme A Oxidase, EC 1.3.3.6
   cis,cis-myristo-5,8-dienoyl-CoA + O2 → H2O2 + trans-2-cis,cis-5,8-tetradecatrienoyl-CoA  (mitochondria)
   Genes: V3C99_009513
   Evidence: PMID 10407780, 7775433

160. Dodecenoyl Coenzyme A Isomerase, EC 5.3.3.8
   trans-2-cis,cis-5,8-tetradecatrienoyl-CoA ⇌ (3E,5Z,8Z)-Tetradecatrienoyl Coenzyme A  (mitochondria)
   Genes: V3C99_013502
   Evidence: PMID 10407780, 7775433

161. 2,4-Dienoyl Coenzyme A Reductase (NADPH), EC 1.3.1.34
   H+ + NADPH + Trans-2-Cis,Cis-4,8-Tetradecatrienoyl Coenzyme A ⇌ NADP+ + Trans-3-Cis-8-Tetradecadienoyl Coenzyme A  (mitochondria)
   Genes: V3C99_011015
   Evidence: PMID 10407780, 7775433

162. Dodecenoyl Coenzyme A Isomerase, EC 5.3.3.8
   Trans-2-Cis-8-Tetradecadienoyl Coenzyme A ⇌ Trans-3-Cis-8-Tetradecadienoyl Coenzyme A  (mitochondria)
   Genes: V3C99_013502
   Evidence: PMID 10407780, 7775433

163. Enoyl Coenzyme A Hydratase, EC 4.2.1.17
   H2O + Trans-2-Cis-8-Tetradecadienoyl Coenzyme A ⇌ (3S)-3-Hydroxy-Cis-8-Tetradecenoyl Coenzyme A  (mitochondria)
   Genes: V3C99_002456 or V3C99_004001 or V3C99_005832
   Evidence: PMID 10407780, 7775433

164. 3-Hydroxyacyl Coenzyme A Dehydrogenase, EC 1.1.1.35
   NAD+ + (3S)-3-Hydroxy-Cis-8-Tetradecenoyl Coenzyme A ⇌ H+ + NADH + 3-Oxo-Cis-8-Tetradecenoyl Coenzyme A  (mitochondria)
   Genes: V3C99_005832 or V3C99_009075
   Evidence: PMID 10407780, 7775433

165. MAR03385, EC 1.2.1.3
   3(S)-2-Hydroxyphytanoyl Coenzyme A ⇌ 2(S)-pristanal + formyl-CoA  (peroxisome)
   Genes: V3C99_011030
   Evidence: PMID 10468558

166. Phytanate- Coenzyme A Ligase, EC 6.2.1.24
   ATP + CoA + (3S)-phytanic acid → AMP + PPi + 3(S)-Phytanoyl Coenzyme A  (cytosol)
   Evidence: PMID 11356164

167. MAR03390, EC 1.14.13.30
   (2R)-pristanic acid + ATP + CoA → AMP + PPi + (2R)-pristanoyl-CoA  (cytosol)
   Evidence: PMID 11356164

168. MAR03399, EC 3.3.2.9
   (6Z,9Z,12Z,15Z)-octadecatetraenoyl-CoA + H+ + malonyl-CoA → CO2 + CoA + 3-keto-eicosa-8,11,14,17-all-cis-tetraenoyl-CoA  (endoplasmic reticulum)
   Genes: V3C99_007688
   Evidence: PMID 10970790

169. MAR03404, EC 1.2.1.48
   (5Z,8Z,11Z,14Z,17Z)-eicosapentaenoyl-CoA + H+ + malonyl-CoA → CO2 + CoA + 3-oxo-docosa-7,10,13,16,19-all-cis-pentaenoyl-CoA  (endoplasmic reticulum)
   Genes: V3C99_007688
   Evidence: PMID 10970790

170. MAR03415, EC 1.1.1.35
   (7Z,10Z,13Z,16Z,19Z)-docosapentaenoyl-CoA + H+ + malonyl-CoA → CO2 + CoA + 3-oxo-all-cis-6,9,12,15,18-tetracosapentaenoyl-CoA  (endoplasmic reticulum)
   Genes: V3C99_007688
   Evidence: PMID 10970790

171. MAR03437
   (4Z,7Z,10Z,13Z,16Z,19Z)-docosahexaenoyl-CoA + 3 H+ + NADPH ⇌ (7Z,10Z,13Z,16Z)-docosatetraenoyl-CoA + NADP+  (cytosol)
   Evidence: PMID 10970790

172. MAR03439
   (7Z,10Z,13Z,16Z)-docosatetraenoyl-CoA + malonyl-CoA → CO2 + CoA + H+ + 3-oxo-all-cis-6,9,12,15,18-tetracosapentaenoyl-CoA  (cytosol)
   Genes: V3C99_007688
   Evidence: PMID 10970790

173. MAR03440, EC 1.1.1.50
   (7Z,10Z,13Z,16Z)-docosatetraenoyl-CoA + malonyl-CoA → CO2 + CoA + H+ + 3-oxo-all-cis-6,9,12,15,18-tetracosapentaenoyl-CoA  (endoplasmic reticulum)
   Genes: V3C99_007688
   Evidence: PMID 10970790

174. MAR03443, EC 1.1.1.145
   arachidonyl-CoA + H+ + malonyl-CoA → CO2 + CoA + 3-oxo-docosa-7,10,13,16-all-cis-tetraenoyl-CoA  (endoplasmic reticulum)
   Genes: V3C99_007688
   Evidence: PMID 10970790

175. MAR03485
   H+ + linoleoyl-CoA + malonyl-CoA → CO2 + CoA + 3-oxoeicosa-cis,cis-11,14-dienoyl-CoA  (endoplasmic reticulum)
   Genes: V3C99_007688
   Evidence: PMID 10970790

176. MAR03494
   dihomo-gamma-linolenoyl-CoA + H+ + malonyl-CoA → CO2 + CoA + 3-oxo-docosa-cis,cis,cis-10,13,16-trienoyl-CoA  (endoplasmic reticulum)
   Genes: V3C99_007688
   Evidence: PMID 10970790

177. MAR03500
   (8Z,11Z,14Z,17Z)-eicosatetraenoyl-CoA + H+ + malonyl-CoA → CO2 + CoA + 3-oxo-docosa-10,13,16,19-all-cis-tetraenoyl-CoA  (endoplasmic reticulum)
   Genes: V3C99_007688
   Evidence: PMID 10970790

178. MAR03516
   10,13,16,19-docosatetraenoyl-CoA + H+ + malonyl-CoA → CO2 + CoA + 3-oxo-tetracosa-12,15,18,21-all-cis-tetraenoyl-CoA  (endoplasmic reticulum)
   Genes: V3C99_007688
   Evidence: PMID 10970790